L-isoleucine biosynthesis in Cognatiluteimonas weifangensis

Class: Amino-acid biosynthesis. Proteins placed by automatic annotation (unreviewed entries).

Sub-pathway: L-isoleucine from 2-oxobutanoate
Step 4 of 4: branched-chain-amino-acid transaminase (EC 2.6.1.42). Genes: ilvE (D0Y53_03315, A0A372DRW1)
  L-valine + 2-oxoglutarate = 3-methyl-2-oxobutanoate + L-glutamate [RHEA:24813]
  L-isoleucine + 2-oxoglutarate = (S)-3-methyl-2-oxopentanoate + L-glutamate [RHEA:24801]
  L-leucine + 2-oxoglutarate = 4-methyl-2-oxopentanoate + L-glutamate [RHEA:18321]
